Target: SPX
Organism: Homo sapiens
Evidence: text mining, prediction, high-throughput screens or automatic expansion of pathway diagrams; not curated as such by hand
Identifier: Q9BT56
Protein name: Spexin

Text-mined or predicted regulation:
1. Transcription factors without a cited paper, each regulates transcription of SPX: CEBPA [ARACNe-GTEx, PAZAR, DoRothEA confidence D]; HNF4A [PAZAR, DoRothEA confidence D]; NFKB2, PCGF2 [ReMap, DoRothEA confidence D]; TFAP2C [JASPAR, PAZAR, DoRothEA confidence C]

Intercellular roles and location: ecm, intracellular, ligand, secreted